GDP-alpha-D-mannose biosynthesis in marine gamma proteobacterium HTCC2143

Class: Nucleotide-sugar biosynthesis. Proteins placed by automatic annotation (unreviewed entries).

Sub-pathway: GDP-alpha-D-mannose from alpha-D-mannose 1-phosphate (GTP route)
Step 1 of 1: mannose-1-phosphate guanylyltransferase (EC 2.7.7.13). Genes: GP2143_01305 (A0YGJ9)
  alpha-D-mannose 1-phosphate + GTP + H(+) = GDP-alpha-D-mannose + diphosphate [RHEA:15229]
